Exopolysaccharide biosynthesis - Flavobacterium plurextorum
KEGG pathway fplu00543
Organism: Flavobacterium plurextorum (Prokaryotes > Bacteria > Bacteroidota > Flavobacterium)
Derived from the reference map by orthology, which does not show that the pathway is active here.
Class: Metabolism > Glycan biosynthesis and metabolism

Extracellular polysaccharides or exopolysaccharides (EPS) are diverse macromolecules synthesized by microorganisms and secreted into the surrounding environment. Major parts of biofilms for bacterial communities are formed by exopolysaccharides, such as colonic acid, alginate, Psl polysaccharide, poly-N-acetyl-glucosamine and vibrio polysaccharide. Other examples of EPSs include amylovoran and stewartan in plant-pathogenic bacteria, as well as industrially used xanthan.

## Genes
  NLG42_01450: MBOAT family protein [K19294]
  NLG42_22415: serine acetyltransferase [K00640; EC 2.3.1.30]
  NLG42_13000: serine O-acetyltransferase [K00640; EC 2.3.1.30]
